Organism: Ovis aries

Ligands in cell-cell communication lists:
AGRP: listed by ConnectomeDB2025; inferred from the human pair; PMID 11747427, 9311920, 9819197, 9893984
ENSOARG00020038038: listed by ConnectomeDB2025; inferred from the human pair; PMID 9058374
POMC (Pro-opiomelanocortin): listed by ConnectomeDB2025; inferred from the human pair; PMID 10358030, 10493100, 7774675

Receptor: MC3R